Fructose and mannose metabolism in Niastella koreensis GR20 10
Subsystem of EMBL GEMs Niastella koreensis GR20 10, a genome-scale metabolic model of Niastella koreensis GR20 10. It holds 3 reactions and 4 genes.
The model file names no subsystems; reactions are grouped by the subsystem or pathway that their identifiers have in BiGG, VMH, KEGG or MetaCyc, so a group may be only a fragment of its pathway.

reaction | equation | compartment | EC | gene rule | PMID
Mannose 1 phosphate guanylyltransferase | GTP + H+ + D-Mannose 1-phosphate => GDP-D-mannose + Diphosphate | cytosol | 2.7.7.13 | WP_014218803.1 or WP_014222815.1 | -
L-rhamnose transport via proton symport | H+ [extracellular space] + L-Rhamnose [extracellular space] => H+ [cytosol] + L-Rhamnose [cytosol] | several | - | WP_014219873.1 | -
D sorbitol dehydrogenase  D fructose producing | Nicotinamide adenine dinucleotide + D-Sorbitol => D-Fructose + H+ + Nicotinamide adenine dinucleotide - reduced | cytosol | 1.1.1.15 | WP_014218726.1 | -